AMP biosynthesis via salvage pathway in Ifrita kowaldi

Class: Purine metabolism. Proteins placed by automatic annotation (unreviewed entries).

Sub-pathway: AMP from adenosine
Step 1 of 1: adenosine kinase (EC 2.7.1.20). Genes: Adk (IFRKOW_R14079, A0A7K6PTF1)
  adenosine + ATP = AMP + ADP + H(+) [RHEA:20824]
